RNA processing > pre-mRNA splicing > spliceosome-associated non-snRNP MOS4-associated complex (MAC) > associated components > component SYF1/MAC9
Gossypium hirsutum, MapMan bin assignment (PLAZA 5.0)

Identifier: 16.2.5.2.5
Parent bin: RNA processing > pre-mRNA splicing > spliceosome-associated non-snRNP MOS4-associated complex (MAC) > associated components

Genes assigned to this bin (2):
- Gohir.D05G167800
- Gohir.A05G164800
